cuticular wax biosynthesis

Organism: Zea mays Oh43
Source: MaizeGDB_E2P2_Oh43 E2P2 pathway table (computationally predicted pathway/genome database)

Reaction steps:
1. a very-long-chain fatty acyl-CoA + NADPH + H+ => a very-long-chain fatty aldehyde + coenzyme A + NADP+ (EC 1.2.1; RXN-1021)
   no enzyme is linked to this step in the database
2. a very-long-chain fatty aldehyde => an alkane + carbon monoxide (EC 4.1.99.5; RXN-1025)
   no enzyme is linked to this step in the database
3. an alkane => a secondary alcohol (RXN-1022)
   no enzyme is linked to this step in the database
4. a secondary alcohol + an oxidized electron carrier => a ketone + a reduced two electron carrier (EC 1.1.99; RXN-1023)
   no enzyme is linked to this step in the database
5. a very-long-chain fatty acyl-CoA + 2 NADPH + 2 H+ => a very-long-chain fatty alcohol + 2 NADP+ + coenzyme A (EC 1.2.1; RXNQT-4192)
   no enzyme is linked to this step in the database
6. a very-long-chain fatty alcohol + a long-chain fatty acyl-CoA => a wax ester + coenzyme A (EC 2.3.1.75; RXNQT-4193)
   enzyme: long-chain-alcohol O-fatty-acyltransferase, encoded by Zm00039ab081010, Zm00039ab087460, Zm00039ab160070, Zm00039ab301230, Zm00039ab411940, Zm00039ab434620

Genes (6): Zm00039ab081010, Zm00039ab087460, Zm00039ab160070, Zm00039ab301230, Zm00039ab411940, Zm00039ab434620

Identifier: PWY-282
Pathway class: Epidermal Structures; Fatty Acid and Lipid Biosynthesis
Linked pathways: a very-long-chain fatty acyl-CoA -> very long chain fatty acid biosynthesis I
Evidence in the reference record: experimental
References: PMID 10330468, 16980563, 18621978, 17905869

Summary (from the reference record of this pathway):
Above-ground epidermal surfaces of vascular plants are covered by a lipophilic layer known as the cuticle. Plant cuticles are composed of cutin (cutin biosynthesis) and cuticular wax. The major components of cuticular wax are very long chain fatty acids (chain length is greater than 18 carbon) and very long chain fatty acid derived aldehydes, alkanes, secondary alcohols, ketones, primary alcohols, and wax esters. The composition of cuticular wax varies among species and even within species in different tissues and at different developmental stages.
